AGORA2 Leptotrichia shahii DSM 19757, a genome-scale metabolic model of Leptotrichia shahii DSM 19757: subsystems with one or two reactions
Reactions are grouped by the subsystem they have in other AGORA2 strains.

1. arabinose-5-phosphate isomerase, EC 5.3.1.13
   D-ribulose 5-phosphate(2-) ⇌ D-Arabinose 5-phosphate  (cytoplasm)
   Genes: B031_RS0106510
Subsystem: Pentose and glucuronate interconversions

1. Acetyl Coenzyme A Acp Transacylase, EC 2.3.1.38
   acyl carrier protein + Acetyl-CoA ⇌ Acetyl-ACP + CoA  (cytoplasm)
   Genes: B031_RS0109770 and B031_RS0102815
2. Malonyl Coenzyme A-Acp Transacylase, EC 2.3.1.85
   acyl carrier protein + Malonyl-CoA ⇌ CoA + Malonyl-[acyl-carrier protein]  (cytoplasm)
   Genes: B031_RS0109780
Subsystem: Fatty acid oxidation

1. Alanyl Aminopeptidase (Cys-Gly), EC 3.4.11.1, 3.4.11.2, 3.4.11.23, 3.4.13.-, 3.4.13.18
   L-cysteinylglycine + H2O → L-cysteine + Glycine  (cytoplasm)
   Genes: B031_RS0108805 or B031_RS0109025 or B031_RS0103130
2. Gamma-glutamyltransferase, EC 2.3.2.2
   L-cysteinylglycine + L-glutamate → Reduced glutathione + H2O  (cytoplasm)
Subsystem: Glutathione metabolism

1. biotin-carboxyl-carrier-protein:carbon-dioxide ligase (ADP-forming)
   Holocarboxylase (biotin covalent bound to Lys residue of apoC) + ATP + Bicarbonate → ADP + Carboxybiotin-carboxyl-carrier protein + H+ + phosphate  (cytoplasm)
   Genes: B031_RS0107230 and unknown genes and B031_RS0108500
2. Biotin synthase, EC 2.8.1.6
   S-Adenosyl-L-methionine + Dethiobiotin + Sulfur → Biotin + 5-Deoxyadenosine + H+ + L-methionine  (cytoplasm)
   Genes: B031_RS0103025
Subsystem: Biotin metabolism

1. 6, 7-Dihydropteridine Reductase, EC 1.5.1.34
   6,7-dihydrobiopterin + H+ + NADH → NAD+ + 5,6,7,8-tetrahydrobiopterin  (cytoplasm)
   Genes: B031_RS0101035
2. NADPH:6, 7-Dihydropteridine Oxidoreductase Ec:1.5.1.34
   6,7-dihydrobiopterin + H+ + NADPH → NADP+ + 5,6,7,8-tetrahydrobiopterin  (cytoplasm)
   Genes: B031_RS0101035
Subsystem: Tetrahydrobiopterin metabolism

1. Glucose-1-Phosphate Thymidylyltransferase, EC 2.7.7.24
   dTTP + D-Glucose 1-phosphate + H+ → dTDP-glucose(2-) + Diphosphate  (cytoplasm)
   Genes: B031_RS0107630
2. DTDPglucose 4, 6-Dehydratase, EC 4.2.1.46
   dTDP-glucose(2-) → dTDP-4-dehydro-6-deoxy-alpha-D-glucose(2-) + H2O  (cytoplasm)
   Genes: B031_RS0110490
Subsystem: Nucleotide sugar metabolism

1. glutamyl-tRNA reductase, EC 1.2.1.70
   L-Glutamyl-tRNA(Glu) + H+ + NADPH → L-Glutamate 1-semialdehyde + NADP+ + tRNA (Glu)  (cytoplasm)
   Genes: B031_RS0109455
2. Glutamyl-tRNA synthetase, EC 6.1.1.17
   ATP + L-glutamate + tRNA (Glu) → AMP + L-Glutamyl-tRNA(Glu) + Diphosphate  (cytoplasm)
   Genes: B031_RS0103085
Subsystem: tRNA Charging

1. lacaldehyde reductase (S-propane-1,2-diol forming), EC 1.1.1.77
   H+ + (S)-lactaldehyde + NADH ⇌ (S)-propane-1,2-diol + NAD+  (cytoplasm)
   Genes: B031_RS0101470
2. Phosphoglycolate Phosphatase, EC 3.1.3.18
   2-phosphonatoglycolate(3-) + H2O → glycolate + phosphate  (cytoplasm)
   Genes: B031_RS0101555
Subsystem: Glyoxylate and dicarboxylate metabolism

1. Oxaloacetate Decarboxylase, EC 1.1.1.38, 1.1.1.40, 4.1.1.-, 4.1.1.3
   H+ + Oxaloacetate → CO2 + Pyruvate  (cytoplasm)
   Genes: B031_RS0107575 or B031_RS0107555
Subsystem: Unassigned

1. Inorganic Diphosphatase, EC 3.6.1.1
   H2O + Diphosphate → H+ + 2 phosphate  (cytoplasm)
   Genes: B031_RS0108935
Subsystem: Oxidative phosphorylation

1. raffinose hydrolyzing enzyme, EC 3.2.1.26
   H2O + Raffinose → D-Fructose + Melibiose  (cytoplasm)
   Genes: B031_RS0101365
Subsystem: Plant polysaccharide degradation

1. RE1944, EC 2.3.1.65
   ATP + Lipoate ⇌ lipoyl-AMP(1-) + Diphosphate  (cytoplasm)
   Genes: B031_RS0104865
Subsystem: Lipoate metabolism

1. Superoxide Dismutase, EC 1.15.1.1
   2 H+ + 2 superoxide → Hydrogen peroxide + O2  (cytoplasm)
   Genes: B031_RS0102635
2. hydrogen peroxide reductase (thioredoxin), EC 1.11.1.7
   Hydrogen peroxide + Reduced thioredoxin → 2 H2O + Oxidized thioredoxin  (cytoplasm)
   Genes: B031_RS0106620 or B031_RS0102385 or B031_RS0108865
Subsystem: ROS detoxification

1. thiazole phosphate synthesis
   ATP + L-cysteine + 1-deoxy-D-xylulose 5-phosphate + L-tyrosine → 4-Hydroxy-benzyl alcohol + 4-Methyl-5-(2-phosphoethyl)-thiazole + L-alanine + AMP + CO2 + H2O + H+ + Diphosphate  (cytoplasm)
   Genes: unknown genes and B031_RS0108135
2. Thiamin Pyrophosphokinase (Ec 2.7.6.2)
   ATP + Thiamin → AMP + H+ + Thiamine diphosphate  (cytoplasm)
   Genes: B031_RS0105560
Subsystem: Thiamine metabolism

1. Peptide-methionine thioredoxin-disulfide S-oxidoreductase
   H2O + Peptide-L-methionine + Oxidized thioredoxin ⇌ Peptide-L-methionine (R)-S-oxide + Reduced thioredoxin  (cytoplasm)
   Genes: B031_RS0104965 or B031_RS0107415
Subsystem: Others